Fatty acid biosynthesis - Trichophyton benhamiae
KEGG pathway abe00061
Organism: Trichophyton benhamiae (Eukaryotes > Fungi > Ascomycetes > Eurotiomycetes)
Derived from the reference map by orthology, which does not show that the pathway is active here.
Class: Metabolism > Lipid metabolism

## Fatty acid biosynthesis, elongation (module M00083, complete in this genome)
1. Acetyl-[acyl-carrier protein] + Malonyl-[acyl-carrier protein] => Acetoacetyl-[acp]. Acetyl-[acyl-carrier protein] + Malonyl-[acyl-carrier protein] <=> Acetoacetyl-[acp] + CO2 + Acyl-carrier protein (R04355, EC 2.3.1.179, 2.3.1.86). Catalysed by fatty acid synthase subunit alpha, fungi type: ARB_02757, ARB_06048; 3-oxoacyl-[acyl-carrier-protein] synthase II: ARB_03850.
2. Acetoacetyl-[acp] <=> (3R)-3-Hydroxybutanoyl-[acyl-carrier protein]. (3R)-3-Hydroxybutanoyl-[acyl-carrier protein] + NADP+ <=> Acetoacetyl-[acp] + NADPH + H+ (R04533, EC 1.1.1.100, 2.3.1.86). Catalysed by 3-oxoacyl-[acyl-carrier protein] reductase: ARB_02065, ARB_05487; fatty acid synthase subunit alpha, fungi type: ARB_02757, ARB_06048.
3. (3R)-3-Hydroxybutanoyl-[acyl-carrier protein] <=> But-2-enoyl-[acyl-carrier protein]. (3R)-3-Hydroxybutanoyl-[acyl-carrier protein] <=> But-2-enoyl-[acyl-carrier protein] + H2O (R04428, EC 2.3.1.86). Catalysed by fatty acid synthase subunit beta, fungi type: ARB_02752, ARB_06046.
4. But-2-enoyl-[acyl-carrier protein] <=> Butyryl-[acp]. Butyryl-[acp] + NADP+ <=> But-2-enoyl-[acyl-carrier protein] + NADPH + H+ (R04430, EC 2.3.1.86, 1.3.1.-). Catalysed by fatty acid synthase subunit beta, fungi type: ARB_02752, ARB_06046; mitochondrial enoyl-[acyl-carrier protein] reductase / trans-2-enoyl-CoA reductase: ARB_06054.
5. Butyryl-[acp] + Malonyl-[acyl-carrier protein] => 3-Oxohexanoyl-[acp]. Butyryl-[acp] + Malonyl-[acyl-carrier protein] <=> 3-Oxohexanoyl-[acp] + CO2 + Acyl-carrier protein (R04952, EC 2.3.1.179, 2.3.1.86). Catalysed by fatty acid synthase subunit alpha, fungi type: ARB_02757, ARB_06048; 3-oxoacyl-[acyl-carrier-protein] synthase II: ARB_03850.
6. 3-Oxohexanoyl-[acp] <=> (3R)-3-Hydroxyhexanoyl-[acyl-carrier protein]. (3R)-3-Hydroxyhexanoyl-[acyl-carrier protein] + NADP+ <=> 3-Oxohexanoyl-[acp] + NADPH + H+ (R04953, EC 1.1.1.100, 2.3.1.86). Catalysed by 3-oxoacyl-[acyl-carrier protein] reductase: ARB_02065, ARB_05487; fatty acid synthase subunit alpha, fungi type: ARB_02757, ARB_06048.
7. (3R)-3-Hydroxyhexanoyl-[acyl-carrier protein] <=> trans-Hex-2-enoyl-[acp]. (3R)-3-Hydroxyhexanoyl-[acyl-carrier protein] <=> trans-Hex-2-enoyl-[acp] + H2O (R04954, EC 2.3.1.86). Catalysed by fatty acid synthase subunit beta, fungi type: ARB_02752, ARB_06046.
8. trans-Hex-2-enoyl-[acp] <=> Hexanoyl-[acp]. Hexanoyl-[acp] + NADP+ <=> trans-Hex-2-enoyl-[acp] + NADPH + H+ (R04956, EC 2.3.1.86, 1.3.1.-). Catalysed by fatty acid synthase subunit beta, fungi type: ARB_02752, ARB_06046; mitochondrial enoyl-[acyl-carrier protein] reductase / trans-2-enoyl-CoA reductase: ARB_06054.
9. Hexanoyl-[acp] + Malonyl-[acyl-carrier protein] => 3-Oxooctanoyl-[acp]. Hexanoyl-[acp] + Malonyl-[acyl-carrier protein] <=> 3-Oxooctanoyl-[acp] + CO2 + Acyl-carrier protein (R04957, EC 2.3.1.179, 2.3.1.86). Catalysed by fatty acid synthase subunit alpha, fungi type: ARB_02757, ARB_06048; 3-oxoacyl-[acyl-carrier-protein] synthase II: ARB_03850.
10. 3-Oxooctanoyl-[acp] <=> (3R)-3-Hydroxyoctanoyl-[acyl-carrier protein]. (3R)-3-Hydroxyoctanoyl-[acyl-carrier protein] + NADP+ <=> 3-Oxooctanoyl-[acp] + NADPH + H+ (R04536, EC 1.1.1.100, 2.3.1.86). Catalysed by 3-oxoacyl-[acyl-carrier protein] reductase: ARB_02065, ARB_05487; fatty acid synthase subunit alpha, fungi type: ARB_02757, ARB_06048.
11. (3R)-3-Hydroxyoctanoyl-[acyl-carrier protein] <=> trans-Oct-2-enoyl-[acp]. (3R)-3-Hydroxyoctanoyl-[acyl-carrier protein] <=> trans-Oct-2-enoyl-[acp] + H2O (R04537, EC 2.3.1.86). Catalysed by fatty acid synthase subunit beta, fungi type: ARB_02752, ARB_06046.
12. trans-Oct-2-enoyl-[acp] <=> Octanoyl-[acp]. Octanoyl-[acp] + NADP+ <=> trans-Oct-2-enoyl-[acp] + NADPH + H+ (R04959, EC 2.3.1.86, 1.3.1.-). Catalysed by fatty acid synthase subunit beta, fungi type: ARB_02752, ARB_06046; mitochondrial enoyl-[acyl-carrier protein] reductase / trans-2-enoyl-CoA reductase: ARB_06054.
13. Octanoyl-[acp] + Malonyl-[acyl-carrier protein] => 3-Oxodecanoyl-[acp]. Octanoyl-[acp] + Malonyl-[acyl-carrier protein] <=> 3-Oxodecanoyl-[acp] + CO2 + Acyl-carrier protein (R04960, EC 2.3.1.179, 2.3.1.86). Catalysed by fatty acid synthase subunit alpha, fungi type: ARB_02757, ARB_06048; 3-oxoacyl-[acyl-carrier-protein] synthase II: ARB_03850.
14. 3-Oxodecanoyl-[acp] <=> (3R)-3-Hydroxydecanoyl-[acyl-carrier protein]. (3R)-3-Hydroxydecanoyl-[acyl-carrier protein] + NADP+ <=> 3-Oxodecanoyl-[acp] + NADPH (R04534, EC 1.1.1.100, 2.3.1.86). Catalysed by 3-oxoacyl-[acyl-carrier protein] reductase: ARB_02065, ARB_05487; fatty acid synthase subunit alpha, fungi type: ARB_02757, ARB_06048.
15. (3R)-3-Hydroxydecanoyl-[acyl-carrier protein] <=> trans-Dec-2-enoyl-[acp]. (3R)-3-Hydroxydecanoyl-[acyl-carrier protein] <=> trans-Dec-2-enoyl-[acp] + H2O (R04535, EC 2.3.1.86). Catalysed by fatty acid synthase subunit beta, fungi type: ARB_02752, ARB_06046.
16. trans-Dec-2-enoyl-[acp] <=> Decanoyl-[acp]. Decanoyl-[acp] + NADP+ <=> trans-Dec-2-enoyl-[acp] + NADPH + H+ (R04962, EC 2.3.1.86, 1.3.1.-). Catalysed by fatty acid synthase subunit beta, fungi type: ARB_02752, ARB_06046; mitochondrial enoyl-[acyl-carrier protein] reductase / trans-2-enoyl-CoA reductase: ARB_06054.
17. Decanoyl-[acp] + Malonyl-[acyl-carrier protein] => 3-Oxododecanoyl-[acp]. Decanoyl-[acp] + Malonyl-[acyl-carrier protein] <=> 3-Oxododecanoyl-[acp] + CO2 + Acyl-carrier protein (R04963, EC 2.3.1.179, 2.3.1.86). Catalysed by fatty acid synthase subunit alpha, fungi type: ARB_02757, ARB_06048; 3-oxoacyl-[acyl-carrier-protein] synthase II: ARB_03850.
18. 3-Oxododecanoyl-[acp] <=> (3R)-3-Hydroxydodecanoyl-[acyl-carrier protein]. (3R)-3-Hydroxydodecanoyl-[acyl-carrier protein] + NADP+ <=> 3-Oxododecanoyl-[acp] + NADPH + H+ (R04964, EC 1.1.1.100, 2.3.1.86). Catalysed by 3-oxoacyl-[acyl-carrier protein] reductase: ARB_02065, ARB_05487; fatty acid synthase subunit alpha, fungi type: ARB_02757, ARB_06048.
19. (3R)-3-Hydroxydodecanoyl-[acyl-carrier protein] <=> trans-Dodec-2-enoyl-[acp]. (3R)-3-Hydroxydodecanoyl-[acyl-carrier protein] <=> trans-Dodec-2-enoyl-[acp] + H2O (R04965, EC 2.3.1.86). Catalysed by fatty acid synthase subunit beta, fungi type: ARB_02752, ARB_06046.
20. trans-Dodec-2-enoyl-[acp] <=> Dodecanoyl-[acyl-carrier protein]. Dodecanoyl-[acyl-carrier protein] + NADP+ <=> trans-Dodec-2-enoyl-[acp] + NADPH + H+ (R04725, EC 2.3.1.86, 1.3.1.-). Catalysed by fatty acid synthase subunit beta, fungi type: ARB_02752, ARB_06046; mitochondrial enoyl-[acyl-carrier protein] reductase / trans-2-enoyl-CoA reductase: ARB_06054.
21. Dodecanoyl-[acyl-carrier protein] + Malonyl-[acyl-carrier protein] => 3-Oxotetradecanoyl-[acp]. Dodecanoyl-[acyl-carrier protein] + Malonyl-[acyl-carrier protein] <=> 3-Oxotetradecanoyl-[acp] + CO2 + Acyl-carrier protein (R04726, EC 2.3.1.179, 2.3.1.86). Catalysed by fatty acid synthase subunit alpha, fungi type: ARB_02757, ARB_06048; 3-oxoacyl-[acyl-carrier-protein] synthase II: ARB_03850.
22. 3-Oxotetradecanoyl-[acp] <=> (3R)-3-Hydroxytetradecanoyl-[acyl-carrier protein]. (3R)-3-Hydroxytetradecanoyl-[acyl-carrier protein] + NADP+ <=> 3-Oxotetradecanoyl-[acp] + NADPH + H+ (R04566, EC 1.1.1.100, 2.3.1.86). Catalysed by 3-oxoacyl-[acyl-carrier protein] reductase: ARB_02065, ARB_05487; fatty acid synthase subunit alpha, fungi type: ARB_02757, ARB_06048.
23. (3R)-3-Hydroxytetradecanoyl-[acyl-carrier protein] <=> trans-Tetradec-2-enoyl-[acp]. (3R)-3-Hydroxytetradecanoyl-[acyl-carrier protein] <=> trans-Tetradec-2-enoyl-[acp] + H2O (R04568, EC 2.3.1.86). Catalysed by fatty acid synthase subunit beta, fungi type: ARB_02752, ARB_06046.
24. trans-Tetradec-2-enoyl-[acp] <=> Tetradecanoyl-[acp]. Tetradecanoyl-[acp] + NADP+ <=> trans-Tetradec-2-enoyl-[acp] + NADPH + H+ (R04967, EC 2.3.1.86, 1.3.1.-). Catalysed by fatty acid synthase subunit beta, fungi type: ARB_02752, ARB_06046; mitochondrial enoyl-[acyl-carrier protein] reductase / trans-2-enoyl-CoA reductase: ARB_06054.
25. Tetradecanoyl-[acp] + Malonyl-[acyl-carrier protein] => 3-Oxohexadecanoyl-[acp]. Tetradecanoyl-[acp] + Malonyl-[acyl-carrier protein] <=> 3-Oxohexadecanoyl-[acp] + CO2 + Acyl-carrier protein (R04968, EC 2.3.1.179, 2.3.1.86). Catalysed by fatty acid synthase subunit alpha, fungi type: ARB_02757, ARB_06048; 3-oxoacyl-[acyl-carrier-protein] synthase II: ARB_03850.
26. 3-Oxohexadecanoyl-[acp] <=> (3R)-3-Hydroxypalmitoyl-[acyl-carrier protein]. (3R)-3-Hydroxypalmitoyl-[acyl-carrier protein] + NADP+ <=> 3-Oxohexadecanoyl-[acp] + NADPH + H+ (R04543, EC 1.1.1.100, 2.3.1.86). Catalysed by 3-oxoacyl-[acyl-carrier protein] reductase: ARB_02065, ARB_05487; fatty acid synthase subunit alpha, fungi type: ARB_02757, ARB_06048.
27. (3R)-3-Hydroxypalmitoyl-[acyl-carrier protein] <=> trans-Hexadec-2-enoyl-[acp]. (3R)-3-Hydroxypalmitoyl-[acyl-carrier protein] <=> trans-Hexadec-2-enoyl-[acp] + H2O (R04544, EC 2.3.1.86). Catalysed by fatty acid synthase subunit beta, fungi type: ARB_02752, ARB_06046.
28. trans-Hexadec-2-enoyl-[acp] <=> Hexadecanoyl-[acp]. Hexadecanoyl-[acp] + NADP+ <=> trans-Hexadec-2-enoyl-[acp] + NADPH + H+ (R04970, EC 2.3.1.86, 1.3.1.-). Catalysed by fatty acid synthase subunit beta, fungi type: ARB_02752, ARB_06046; mitochondrial enoyl-[acyl-carrier protein] reductase / trans-2-enoyl-CoA reductase: ARB_06054.

## Fatty acid biosynthesis, initiation (module M00082, complete in this genome)
1. Acetyl-CoA <=> Malonyl-CoA. ATP + Acetyl-CoA + HCO3- <=> ADP + Orthophosphate + Malonyl-CoA (R00742, EC 6.4.1.2). Catalysed by acetyl-CoA carboxylase / biotin carboxylase 1: ARB_04930.
2. Malonyl-CoA => Malonyl-[acyl-carrier protein]. Malonyl-CoA + Acyl-carrier protein <=> CoA + Malonyl-[acyl-carrier protein] (R01626, EC 2.3.1.86). Catalysed by fatty acid synthase subunit beta, fungi type: ARB_02752, ARB_06046.
3. From the substrate of step 1: Acetyl-CoA => Acetyl-[acyl-carrier protein]. Acetyl-CoA + Acyl-carrier protein <=> CoA + Acetyl-[acyl-carrier protein] (R01624, EC 2.3.1.86). Catalysed by fatty acid synthase subunit beta, fungi type: ARB_02752, ARB_06046.
4. Acetyl-[acyl-carrier protein] + Malonyl-[acyl-carrier protein] => Acetoacetyl-[acp]. Reaction R04355 (ARB_02757, ARB_06048, ARB_03850), as in step 1 of module M00083.

## Further reactions
- Hexadecanoic acid => Palmitoyl-CoA. ATP + Hexadecanoic acid + CoA <=> AMP + Palmitoyl-CoA + Diphosphate (R01280, EC 6.2.1.3). Catalysed by long-chain-fatty-acid---CoA ligase: ARB_06736, ARB_05167.
- Acyl-[acyl-carrier protein] + Malonyl-[acyl-carrier protein] => 3-Oxoacyl-[acyl-carrier protein]. Acyl-[acyl-carrier protein] + Malonyl-[acyl-carrier protein] <=> 3-Oxoacyl-[acyl-carrier protein] + CO2 + Acyl-carrier protein (R02768, EC 2.3.1.179). Catalysed by 3-oxoacyl-[acyl-carrier-protein] synthase II: ARB_03850.
- 3-Oxoacyl-[acyl-carrier protein] <=> (3R)-3-Hydroxyacyl-[acyl-carrier protein]. (3R)-3-Hydroxyacyl-[acyl-carrier protein] + NADP+ <=> 3-Oxoacyl-[acyl-carrier protein] + NADPH + H+ (R02767, EC 1.1.1.100). Catalysed by 3-oxoacyl-[acyl-carrier protein] reductase: ARB_02065, ARB_05487.
- trans-2,3-Dehydroacyl-[acyl-carrier protein] <=> Acyl-[acyl-carrier protein]. Acyl-[acyl-carrier protein] + NADP+ <=> trans-2,3-Dehydroacyl-[acyl-carrier protein] + NADPH + H+ (R01404, EC 1.3.1.-). Catalysed by fatty acid synthase subunit beta, fungi type: ARB_02752, ARB_06046; mitochondrial enoyl-[acyl-carrier protein] reductase / trans-2-enoyl-CoA reductase: ARB_06054.
- Hexadecanoyl-[acp] + Malonyl-[acyl-carrier protein] => 3-Oxostearoyl-[acp]. Hexadecanoyl-[acp] + Malonyl-[acyl-carrier protein] <=> 3-Oxostearoyl-[acp] + Acyl-carrier protein + CO2 (R07762, EC 2.3.1.179). Catalysed by 3-oxoacyl-[acyl-carrier-protein] synthase II: ARB_03850.
- 3-Oxostearoyl-[acp] <=> (3R)-3-Hydroxyoctadecanoyl-[acyl-carrier protein]. 3-Oxostearoyl-[acp] + NADPH + H+ <=> (3R)-3-Hydroxyoctadecanoyl-[acyl-carrier protein] + NADP+ (R07763, EC 1.1.1.100). Catalysed by 3-oxoacyl-[acyl-carrier protein] reductase: ARB_02065, ARB_05487.
- Hexadecanoyl-[acp] => Palmitoyl-CoA. Hexadecanoyl-[acp] + CoA <=> Palmitoyl-CoA + Acyl-carrier protein (R10700, EC 2.3.1.86). Catalysed by fatty acid synthase subunit beta, fungi type: ARB_02752, ARB_06046.
- Long-chain fatty acid => Long-chain acyl-CoA. ATP + Long-chain fatty acid + CoA <=> AMP + Diphosphate + Long-chain acyl-CoA (R00390, EC 6.2.1.3). Catalysed by long-chain-fatty-acid---CoA ligase: ARB_06736, ARB_05167.
- Malonyl-CoA + Acetyl-CoA => Long-chain acyl-CoA. Acetyl-CoA + n Malonyl-CoA + 2n NADPH + 4n H+ <=> Long-chain acyl-CoA + n CoA + n CO2 + 2n NADP+ + n H2O (R05190, EC 2.3.1.86). Catalysed by fatty acid synthase subunit alpha, fungi type: ARB_02757, ARB_06048; fatty acid synthase subunit beta, fungi type: ARB_02752, ARB_06046.
- Malonate => Malonyl-CoA. ATP + Malonate + CoA <=> AMP + Diphosphate + Malonyl-CoA (R12300, EC 6.2.1.76, 6.2.1.-). Catalysed by malonyl-CoA/methylmalonyl-CoA synthetase: ARB_00727, ARB_06354, ARB_07764.

## Other genes on the map
- ARB_01246: hypothetical protein [K03955]

## Modules complete in this genome
- beta-Oxidation, acyl-CoA synthesis (M00086)
- Fatty acid biosynthesis, initiation (M00082)
- Fatty acid biosynthesis, elongation (M00083)
